A KEGG organism pathway
Organism: Frankliniella occidentalis (western flower thrips) (Eukaryotes > Animals > Insects > other Insecta)
Projected from a reference pathway through KEGG orthologs, so not all of it need apply to this organism.

Reaction sequence 1 (genes listed for only part of it)
1. L-Glutamate => L-Glutamyl 5-phosphate. ATP + L-Glutamate <=> ADP + L-Glutamyl 5-phosphate (R00239, EC 2.7.2.11). Catalysed by delta-1-pyrroline-5-carboxylate synthetase: P5CS (113217263).
2. L-Glutamyl 5-phosphate => L-Glutamate 5-semialdehyde. L-Glutamate 5-semialdehyde + Orthophosphate + NADP+ <=> L-Glutamyl 5-phosphate + NADPH + H+ (R03313, EC 1.2.1.41). Catalysed by delta-1-pyrroline-5-carboxylate synthetase: P5CS.
3. L-Glutamate 5-semialdehyde <=> (S)-1-Pyrroline-5-carboxylate. L-Glutamate 5-semialdehyde <=> (S)-1-Pyrroline-5-carboxylate + H2O (R03314). Non-enzymatic.
4. (S)-1-Pyrroline-5-carboxylate <=> L-Proline. Reaction R01251. No gene is listed for this step.

Reaction sequence 2
1. L-Proline => (S)-1-Pyrroline-5-carboxylate. L-Proline + Quinone <=> (S)-1-Pyrroline-5-carboxylate + Hydroquinone (R01253, EC 1.5.5.2). Catalysed by proline dehydrogenase: slgA (113201921).
2. (S)-1-Pyrroline-5-carboxylate <=> L-Glutamate 5-semialdehyde. L-Glutamate 5-semialdehyde <=> (S)-1-Pyrroline-5-carboxylate + H2O (R03314). Non-enzymatic.
3. L-Glutamate 5-semialdehyde => L-Glutamate. L-Glutamate 5-semialdehyde + NADP+ + H2O <=> L-Glutamate + NADPH + H+ (R13148, EC 1.2.1.88). Catalysed by 1-pyrroline-5-carboxylate dehydrogenase: P5CDh1 (113205495).

Reaction sequence 3 (genes listed for only part of it)
1. L-Arginine => Agmatine. Reaction R00566. No gene is listed for this step.
2. Agmatine => Putrescine. Reaction R01157. No gene is listed for this step.
3. New starting compound: S-Adenosyl-L-methionine => S-Adenosylmethioninamine. S-Adenosyl-L-methionine + H+ <=> S-Adenosylmethioninamine + CO2 (R00178, EC 4.1.1.50). Catalysed by S-adenosylmethionine decarboxylase: SamDC (113210808).
4. S-Adenosylmethioninamine + Putrescine => Spermidine. S-Adenosylmethioninamine + Putrescine <=> 5'-Methylthioadenosine + Spermidine (R01920, EC 2.5.1.16). Catalysed by spermidine synthase: SpdS (113207547).

Further reactions
- N4-Acetylaminobutanal => 4-Acetamidobutanoate. N4-Acetylaminobutanal + NAD+ + H2O <=> 4-Acetamidobutanoate + NADH + H+ (R05050, EC 1.2.1.3). Catalysed by aldehyde dehydrogenase (NAD+): Aldh (113202362), 113206847, 113218250; aldehyde dehydrogenase family 7 member A1: Aldh7A1 (113204404).
- L-Arginine => L-Ornithine. L-Arginine + H2O <=> L-Ornithine + Urea (R00551, EC 3.5.3.1). Catalysed by arginase: 113218467.
- L-Arginine => L-Arginine phosphate. ATP + L-Arginine <=> ADP + L-Arginine phosphate (R00554, EC 2.7.3.3). Catalysed by arginine kinase: Argk1 (113213340).
- L-Arginine => N(omega)-Hydroxyarginine. L-Arginine + Oxygen + NADPH + H+ <=> N(omega)-Hydroxyarginine + NADP+ + H2O (R00558, EC 1.14.13.39). Catalysed by nitric-oxide synthase, brain: Nos (113213110).
- N(omega)-Hydroxyarginine => Nitric oxide. NADPH + 2 N(omega)-Hydroxyarginine + 2 Oxygen + H+ <=> NADP+ + 2 Nitric oxide + 2 L-Citrulline + 2 H2O (R00111, EC 1.14.13.39). Catalysed by nitric-oxide synthase, brain: Nos.
- 4-Aminobutanoate => Homocarnosine. Homocarnosine + H2O <=> 4-Aminobutanoate + L-Histidine (R01992, EC 3.4.13.18). Catalysed by cytosolic nonspecific dipeptidase: Cndp2 (113203520).
- 4-Aminobutyraldehyde => 4-Aminobutanoate. 4-Aminobutyraldehyde + NADP+ + H2O <=> 4-Aminobutanoate + NADPH + H+ (R01986, EC 1.2.1.3). Catalysed by aldehyde dehydrogenase (NAD+): Aldh, 113206847, 113218250; aldehyde dehydrogenase family 7 member A1: Aldh7A1.
- 4-Aminobutyraldehyde => 4-Aminobutanoate. 4-Aminobutyraldehyde + NAD+ + H2O <=> 4-Aminobutanoate + NADH + H+ (R02549, EC 1.2.1.3). Catalysed by aldehyde dehydrogenase (NAD+): Aldh, 113206847, 113218250; aldehyde dehydrogenase family 7 member A1: Aldh7A1.
- Putrescine => N-Acetylputrescine. Acetyl-CoA + Putrescine <=> CoA + N-Acetylputrescine (R01154, EC 2.3.1.57). Catalysed by diamine N-acetyltransferase: 113215502.
- S-Adenosylmethioninamine + Spermidine => Spermine. S-Adenosylmethioninamine + Spermidine <=> 5'-Methylthioadenosine + Spermine (R02869, EC 2.5.1.22). Catalysed by spermine synthase: Sms (113212513).
- Spermine => Spermidine. Spermine + Oxygen + H2O <=> Spermidine + 3-Aminopropanal + Hydrogen peroxide (R09076, EC 1.5.3.16). Catalysed by spermine oxidase: 113206600.
- L-Glutamate 5-semialdehyde => L-Glutamate. L-Glutamate 5-semialdehyde + NAD+ + H2O <=> L-Glutamate + NADH + H+ (R00245, EC 1.2.1.88). Catalysed by 1-pyrroline-5-carboxylate dehydrogenase: P5CDh1.
- (S)-1-Pyrroline-5-carboxylate => L-Glutamate. (S)-1-Pyrroline-5-carboxylate + NAD+ + 2 H2O <=> L-Glutamate + NADH + H+ (R00707, EC 1.2.1.88). Catalysed by 1-pyrroline-5-carboxylate dehydrogenase: P5CDh1.
- L-Proline => Hydroxyproline. L-Proline + 2-Oxoglutarate + Oxygen <=> Hydroxyproline + Succinate + CO2 (R01252, EC 1.14.11.2). Catalysed by prolyl 4-hydroxylase: PH4alphaEFB (113202318).
- L-4-Hydroxyglutamate semialdehyde => L-erythro-4-Hydroxyglutamate. L-erythro-4-Hydroxyglutamate + NADH + H+ <=> L-4-Hydroxyglutamate semialdehyde + NAD+ + H2O (R05051, EC 1.2.1.88). Catalysed by 1-pyrroline-5-carboxylate dehydrogenase: P5CDh1.
- L-erythro-4-Hydroxyglutamate => (4R)-4-Hydroxy-2-oxoglutarate. L-erythro-4-Hydroxyglutamate + 2-Oxoglutarate <=> (4R)-4-Hydroxy-2-oxoglutarate + L-Glutamate (R05052, EC 2.6.1.1). Catalysed by aspartate aminotransferase, cytoplasmic: Got1 (113203372); aspartate aminotransferase, mitochondrial: Got2 (113209332).
- L-1-Pyrroline-3-hydroxy-5-carboxylate => L-erythro-4-Hydroxyglutamate. L-1-Pyrroline-3-hydroxy-5-carboxylate + NAD+ + 2 H2O <=> L-erythro-4-Hydroxyglutamate + NADH + H+ (R04444, EC 1.2.1.88). Catalysed by 1-pyrroline-5-carboxylate dehydrogenase: P5CDh1.
- L-1-Pyrroline-3-hydroxy-5-carboxylate => L-erythro-4-Hydroxyglutamate. L-1-Pyrroline-3-hydroxy-5-carboxylate + NADP+ + 2 H2O <=> L-erythro-4-Hydroxyglutamate + NADPH + H+ (R04445, EC 1.2.1.88). Catalysed by 1-pyrroline-5-carboxylate dehydrogenase: P5CDh1.

The pathway described above: Arginine and proline metabolism - Frankliniella occidentalis (western flower thrips)
KEGG pathway foc00330
Class: Metabolism > Amino acid metabolism

Modules complete in this genome
- Polyamine biosynthesis, arginine => ornithine => putrescine (M00134)
- Proline biosynthesis, glutamate => proline (M00015)
- Proline degradation, proline => glutamate (M00970)
